Molybdopterin biosynthesis in Propioniciclava coleopterorum

Class: Cofactor biosynthesis. Proteins placed by automatic annotation (unreviewed entries).

Member: molybdopterin molybdotransferase (EC 2.10.1.1). Genes: G7070_04500 (A0A6G7Y4F1)
  adenylyl-molybdopterin + molybdate = Mo-molybdopterin + AMP + H(+) [RHEA:35047]
Member: cyclic pyranopterin monophosphate synthase (EC 4.6.1.17). Genes: moaC (G7070_12150, A0A6G7YBD2)
  (8S)-3',8-cyclo-7,8-dihydroguanosine 5'-triphosphate = cyclic pyranopterin phosphate + diphosphate [RHEA:49580]
